MapMan bin: Secondary metabolism > phenolics > flavonoid biosynthesis > flavonol glycosides > flavonol-3-O-rhamnosyltransferase
Species: Sequoiadendron giganteum
Database: MapMan bin assignment (PLAZA 5.0)
Identifier: 9.2.2.7.2
Parent bin: Secondary metabolism > phenolics > flavonoid biosynthesis > flavonol glycosides

Genes assigned to this bin (9):
SEGI_02652, SEGI_10366, SEGI_13118, SEGI_13158, SEGI_13838, SEGI_24825, SEGI_29522, SEGI_32017, SEGI_39667
